# Coenzyme metabolism > FMN/FAD biosynthesis > pyrimidine reductase (PyrR)

Organism: Spirodela polyrhiza
Source: MapMan bin assignment (PLAZA 5.0)

Genes assigned to this bin (1):
- Spipo4G0042600

Identifier: 7.10.5
Parent bin: Coenzyme metabolism > FMN/FAD biosynthesis
